One subsystem of EMBL GEMs Flavobacterium daejeonense DSM 17708, a genome-scale metabolic model of Flavobacterium daejeonense DSM 17708: 11 reactions and 17 genes.
The model file names no subsystems; reactions are grouped by the subsystem or pathway that their identifiers have in BiGG, VMH, KEGG or MetaCyc, so a group may be only a fragment of its pathway.

- Cys-Gly + H2O -> L-Cysteine + Glycine in the cytosol. Alanyl aminopeptidase (cys-gly) (EC 3.4.13.18), encoded by WP_026713630.1 or WP_026713698.1 or WP_026714052.1 or WP_026715128.1.
- L-Cysteine + H2O -> Hydrogen sulfide + Ammonium + Pyruvate in the cytosol. Cysteine Desulfhydrase (EC 4.4.1.8), encoded by WP_026712828.1 or WP_026713256.1.
- O-Acetyl-L-serine + Hydrogen sulfide -> Acetate + L-Cysteine + H+ in the cytosol. Cysteine synthase (EC 2.5.1.65), encoded by WP_026715107.1 or WP_026715133.1.
- L-Cysteine -> L-Alanine + Sulfur in the cytosol. Cysteine desulfurase, encoded by WP_026715128.1.
- 2-Oxoglutarate + L-Cysteine <-> L-Glutamate + Mercaptopyruvate in the cytosol. Cysteine transaminase (EC 2.6.1.3), encoded by WP_026715063.1.
- ATP + GTP + H2O + Sulfate -> Adenosine 5'-phosphosulfate + GDP + Phosphate + Diphosphate in the cytosol. Sulfate adenyltransferase (EC 2.7.7.4), encoded by WP_026713292.1 or (WP_026715052.1 and WP_026715053.1).
- Adenosine 5'-phosphosulfate + ATP -> ADP + H+ + 3'-Phosphoadenylyl sulfate in the cytosol. Adenylyl-sulfate kinase (EC 2.7.1.25), encoded by WP_026714617.1 or (WP_026715052.1 and WP_026715053.1).
- 3'-Phosphoadenylyl sulfate + Reduced thioredoxin -> 2 H+ + Adenosine 3',5'-bisphosphate + Sulfite + Oxidized thioredoxin in the cytosol. Phosphoadenylyl-sulfate reductase (thioredoxin) (EC 1.8.4.8), encoded by WP_026712447.1.
- H2O + Adenosine 3',5'-bisphosphate -> AMP + Phosphate in the cytosol. 3',5'-bisphosphate nucleotidase (EC 3.1.3.7), encoded by WP_026712781.1.
- 5 H+ + 3 NADPH + Sulfite -> 3 H2O + Hydrogen sulfide + 3 NADP+ in the cytosol. Sulfite reductase  NADPH2 (EC 1.8.1.2), encoded by WP_026714450.1.
- Acetyl-CoA + L-Serine <-> O-Acetyl-L-serine + CoA in the cytosol. Serine O-acetyltransferase (EC 2.3.1.30), encoded by WP_026715132.1.

Genes: WP_026714617.1, WP_026715052.1, WP_026715053.1, WP_026713630.1, WP_026713698.1, WP_026714052.1, WP_026715128.1, WP_026712781.1, WP_026712828.1, WP_026713256.1, WP_026715107.1, WP_026715133.1, WP_026715063.1, WP_026712447.1, WP_026713292.1, WP_026715132.1, WP_026714450.1

Subsystem: Cysteine Metabolism